Klebsiella_quasipneumoniae_IF2SW_P1 (RamanLab/Metabolic-Modelling-of-the-ISS-Microbiome): Fatty acid biosynthesis
Organism: Klebsiella quasipneumoniae
6 reactions.
The model file names no subsystems; reactions are grouped by the subsystem or pathway that their identifiers have in BiGG, VMH, KEGG or MetaCyc, so a group may be only a fragment of its pathway.

reaction | equation | compartment | EC | gene rule | PMID
FabH | CoA + CO2 + Acetoacetyl-ACP => Acetyl-CoA + Malonyl-acyl-carrierprotein- | cytosol | 2.3.1.180 | - | -
Dodecanoyl-[acyl-carrier-protein] hydrolase | ddca + ACP + H+ => H2O + Dodecanoyl-ACP | cytosol | 3.1.2.21, 3.1.2.14 | - | -
fatty-acyl-ACP hydrolase | H+ + ACP + Myristic acid => H2O + Myristoyl-ACP | cytosol | 3.1.2.14 | - | -
fatty-acyl-ACP hydrolase | ACP + ocdca => H2O + Octadecanoyl-ACP | cytosol | 3.1.2.14 | - | -
fatty-acid--CoA ligase (tetradecenoate), peroxisomal | Tetradecenoyl-CoA + AMP + PPi => ATP + tetradecenoate + CoA | cytosol | - | - | -
fatty-acyl-ACP synthase (n-C16:1ACP), mitochondrial | ACP + Hexadecenoyl-ACP + CO2 + 3 H2O + 3 NADP => O2 + 3 NADPH + Malonyl-acyl-carrierprotein- + Myristoyl-ACP + 2 H+ | cytosol | - | - | -